Pathway: Arachidonic acid metabolism - Drosophila grimshawi
KEGG pathway dgr00590
Organism: Drosophila grimshawi (Eukaryotes > Animals > Insects > Diptera)
Projected from a reference pathway through KEGG orthologs, so not all of it need apply to this organism.
Class: Metabolism > Lipid metabolism

[Reactions]
Phosphatidylcholine <=> Arachidonate. Phosphatidylcholine + H2O <=> 1-Acyl-sn-glycero-3-phosphocholine + Arachidonate (R01317, EC 3.1.1.4). Catalysed by secretory phospholipase A2: GXIVsPLA2 (6557359); calcium-independent phospholipase A2: iPLA2-VIA (6557342).
Prostaglandin H2 <=> Prostaglandin E2 (R02265, EC 5.3.99.3). Catalysed by microsomal prostaglandin-E synthase 2: Su(P) (6558109); cytosolic prostaglandin-E synthase: p23 (6563506).
Prostaglandin H2 <=> Prostaglandin D2 (R02266, EC 5.3.99.2). Catalysed by prostaglandin-H2 D-isomerase / glutathione transferase: GstS1 (6561326).
Leukotriene C4 => Leukotriene D4. Leukotriene C4 + H2O <=> Leukotriene D4 + L-Glutamate (R09875, EC 3.4.19.14). Catalysed by gamma-glutamyltranspeptidase / glutathione hydrolase / leukotriene-C4 hydrolase: 6564500, 6564727, 6565188, 6565738.

[Compounds on the reference map, across all species]
Phosphatidylcholine; Arachidonate; Prostaglandin H2; Prostaglandin E2; Prostaglandin F2alpha; Prostaglandin D2; Leukotriene A4; Prostaglandin I2; Leukotriene B4; Leukotriene C4; Thromboxane A2; 20-Hydroxyleukotriene E4; 15-OxoETE; (5Z)-11alpha-Hydroxy-9,15-dioxoprostanoate; (5Z,13E)-11alpha-Hydroxy-9,15-dioxoprost-5,13-dienoate; (15S)-15-Hydroxy-5,8,11-cis-13-trans-eicosatetraenoate; (5Z,13E)-9alpha-Hydroxy-11,15-dioxoprosta-5,13-dienoate; 5(S)-HETE; 8(R)-HPETE; (5Z,13E)-6,9alpha-Epoxy-11alpha-hydroxy-15-oxoprosta-5,13-dienoate; 20-OH-Leukotriene B4; 5(S)-HPETE; 12-Keto-leukotriene B4; 20-COOH-Leukotriene B4; Leukotriene D4; Leukotriene E4; Prostaglandin A2; Prostaglandin B2; Prostaglandin C2; Prostaglandin G2; Prostaglandin J2; Delta-12-Prostaglandin J2; 11-epi-Prostaglandin F2alpha; 15-Keto-prostaglandin F2alpha; 6-Keto-prostaglandin F1alpha; 6-Keto-prostaglandin E1; Thromboxane B2; 11-Dehydro-thromboxane B2; 12(S)-HPETE; 15(S)-HPETE; Lipoxin A4; Lipoxin B4; Leukotriene F4; 9,11,15-Trihydroxy-prosta-5,13-dien-1-oic acid; 15-Deoxy-Delta12,14-PGJ2; 5-OxoETE; 20-HETE; 19(S)-HETE; 5,6-EET; 8,9-EET; 11,12-EET; 14,15-EET; 5,6-DHET; 8,9-DHET; 11,12-DHET; 14,15-DHET; 8(S)-HETE; 12(S)-HETE; 16(R)-HETE; 9(S)-HETE; 11(R)-HETE; 15H-11,12-EETA; 11,12,15-THETA; 2,3-Dinor-8-iso prostaglandin F2alpha; 2,3-Dinor-8-iso prostaglandin F1alpha; 12-OxoETE; Hepoxilin A3; Trioxilin A3; Hepoxilin B3; Trioxilin B3; 12(R)-HPETE; 11H-14,15-EETA; 11,14,15-THETA; 5,6-Epoxytetraene; 11(R)-HPETE; 9(S)-HPETE; 12(R)-HETE; 8(S)-HPETE; 8(R)-HETE
